Pyridoxine 5'-phosphate biosynthesis in Streptomyces yokosukanensis

Class: Cofactor biosynthesis. Proteins placed by automatic annotation (unreviewed entries).

Sub-pathway: pyridoxine 5'-phosphate from D-erythrose 4-phosphate
Step 3 of 5: phosphoserine transaminase (EC 2.6.1.52). Genes: serC (AQI95_10880, A0A101P9R9)
  O-phospho-L-serine + 2-oxoglutarate = 3-phosphooxypyruvate + L-glutamate [RHEA:14329]
  4-(phosphooxy)-L-threonine + 2-oxoglutarate = (R)-3-hydroxy-2-oxo-4-phosphooxybutanoate + L-glutamate [RHEA:16573]
